Snrk
Organism: Rattus norvegicus (translated from human by orthology)
Evidence: text mining, prediction, high-throughput screens or automatic expansion of pathway diagrams; not curated as such by hand
Identifier: Q63553
Protein name: SNF-related serine/threonine-protein kinase

Text-mined or predicted regulation:
Transcription factors without a cited paper, each regulates transcription of Snrk: A0A8I5ZMQ8, E2f4, Egr1, Esr1, Foxa1, Foxp1, Gata2, Gata3, Hnf4a, Mitf, Tfap2c [PAZAR, DoRothEA confidence D]; Ets1 [ARACNe-GTEx, PAZAR, DoRothEA confidence D]; Stat5b [ReMap, DoRothEA confidence D]
Phosphorylation at Ser569 by Stk11 [PhosphoNetworks]